Integrin signaling - Scophthalmus maximus (turbot)
KEGG pathway smau04518
Organism: Scophthalmus maximus (turbot) (Eukaryotes > Animals > Fishes > other Teleostei)
Projected from a reference pathway through KEGG orthologs, so not all of it need apply to this organism.

Interactions and regulation (reference wiring, genes placed by orthology)
* Key: -> activation, -| inhibition, => induced expression, =| repressed expression, --- binding, -+- dissociation, ..> indirect effect, -/- lost interaction, ... state change.
* lamc3 group (lamc3, lamb4, lama2, lama1, lama5, lama4, lamb1b, lamb1a, lamb2, lamb2l, lamc1, lamc2, 118310897 [LAMA3_5], 118309890 [LAMB3]) -> the complex of itgb1a/118311250 [ITGB1] + itga3b/118289044 [ITGA3]
* vcam1b -> the complex of itga9 + itgb1a/118311250 [ITGB1]
* fn1b/fn1a -> the complex of itgb1a/118311250 [ITGB1] + itga5/118309646 [ITGA5]
* fn1b/fn1a -> the complex of itgav + itgb1a/118311250 [ITGB1]
* col1a1b group (col1a1b, col1a1a, col1a2, col2a1b, col2a1a, col4a2, col4a1, col4a5, col4a6, col4a3, col4a4, col6a3, col6a4a, col6a2, col6a1, col9a1b, col9a2, col9a1a, col9a3, 118311020 [COL4A], 118311021 [COL4A], 118282543 [COL6A], 118283234 [COL6A], 118311301 [COL9A]) -> the complex of itgb1a/118311250 [ITGB1] + itga1
* lamc3 group -> the complex of itgb1a/118311250 [ITGB1] + itga1
* col1a1b group -> the complex of 118313489 [ITGA2] + itgb1a/118311250 [ITGB1]
* lamc3 group -> the complex of 118313489 [ITGA2] + itgb1a/118311250 [ITGB1]
* chad -> the complex of 118313489 [ITGA2] + itgb1a/118311250 [ITGB1]
* reln -> the complex of itgb1a/118311250 [ITGB1] + itga3b/118289044 [ITGA3]
* thbs2a group (thbs2a, thbs3a, thbs4b, thbs4a, thbs1b, 118287381 [THBS2S], 118318161 [THBS2S], 118286576 [THBS1]) -> the complex of itgb1a/118311250 [ITGB1] + itga3b/118289044 [ITGA3]
* lamc3 group -> the complex of itgb1a/118311250 [ITGB1] + itga6a/itga6b/118319755 [ITGA6]
* tnca group (tnca, tnr, tnn, tncb, tnxba, 118291629 [TN]) -> the complex of itga9 + itgb1a/118311250 [ITGB1]
* vcam1b -> the complex of itgb1a/118311250 [ITGB1] + itga4
* 118312169 [C3] -> the complex of 118287144 [ITGAM] + itgb2
* fgb/fgg/118284026 [FGA] -> the complex of 118287144 [ITGAM] + itgb2
* fn1b/fn1a -> the complex of itga8 + itgb1a/118311250 [ITGB1]
* vtna/vtnb -> the complex of itga8 + itgb1a/118311250 [ITGB1]
* tnca group -> the complex of itga8 + itgb1a/118311250 [ITGB1]
* fbn1 -> the complex of itgb1a/118311250 [ITGB1] + itga5/118309646 [ITGA5]
* thbs2a group -> the complex of itgb1a/118311250 [ITGB1] + itga5/118309646 [ITGA5]
* vtna/vtnb -> the complex of itgav + itgb1a/118311250 [ITGB1]
* vtna/vtnb -> the complex of itgav + itgb3a/118287038 [ITGB3]
* fn1b/fn1a -> the complex of itgav + itgb3a/118287038 [ITGB3]
* vwf -> the complex of itgav + itgb3a/118287038 [ITGB3]
* col1a1b group -> the complex of itga10 + itgb1a/118311250 [ITGB1]
* col1a1b group -> the complex of itga11a/itga11b + itgb1a/118311250 [ITGB1]
* lamc3 group -> the complex of itgb1a/118311250 [ITGB1] + itga7
* lamc3 group -> the complex of itga6a/itga6b/118319755 [ITGA6] + itgb4
* fn1b/fn1a -> itga4
* fn1b/fn1a -> the complex of itgb1a/118311250 [ITGB1] + itga4
* thbs2a group -> the complex of itgb1a/118311250 [ITGB1] + itga4
* vcam1b -> itga4
* 118312169 [C3] -> itgb2
* fgb/fgg/118284026 [FGA] -> itgb2
* vcam1b -> itgb2
* fgb/fgg/118284026 [FGA] -> itgb2
* the complex of npnta/118320445 [NPNT] + frem2b group (frem2b, frem2a, frem1a, frem1b) + fras1 -> the complex of itga8 + itgb1a/118311250 [ITGB1]
* fn1b/fn1a -> itgb3a/118287038 [ITGB3]
* vwf -> itgb3a/118287038 [ITGB3]
* thbs2a group -> itgb3a/118287038 [ITGB3]
* fgb/fgg/118284026 [FGA] -> itgb3a/118287038 [ITGB3]
* thbs2a group -> the complex of itgav + itgb3a/118287038 [ITGB3]
* vtna/vtnb -> the complex of itgav + itgb5
* fgb/fgg/118284026 [FGA] -> the complex of itgav + itgb3a/118287038 [ITGB3]
* tgfb1a -> the complex of itgav + itgb5
* fn1b/fn1a -> itgb2
* vtna/vtnb -> itgb3a/118287038 [ITGB3]
* fn1b/fn1a -> the complex of itgb6 + itgav
* tnca group -> the complex of itgb6 + itgav
* fn1b/fn1a -> the complex of itgb8 + itgav
* tgfb1a -> the complex of itgb6 + itgav
* tgfb1a -> the complex of itgb8 + itgav
* chad group (lamc3, chad, col1a1b, col1a1a, col1a2, col2a1b, col2a1a, col4a2, col4a1, col4a5, col4a6, col4a3, col4a4, col6a3, col6a4a, col6a2, col6a1, col9a1b, col9a2, col9a1a, col9a3, thbs2a, thbs3a, thbs4b, thbs4a, frem2b, frem2a, frem1a, frem1b, fbn1, fgb, fgg, lamb4, fn1b, fn1a, npnta, lama2, lama1, tnca, tnr, tnn, tncb, tnxba, lama5, lama4, lamb1b, lamb1a, lamb2, lamb2l, lamc1, lamc2, reln, tgfb1a, thbs1b, vcam1b, vtna, vtnb, vwf, fras1, 118311020 [COL4A], 118311021 [COL4A], 118282543 [COL6A], 118283234 [COL6A], 118311301 [COL9A], 118287381 [THBS2S], 118318161 [THBS2S], 118284026 [FGA], 118320445 [NPNT], 118291629 [TN], 118310897 [LAMA3_5], 118309890 [LAMB3], 118286576 [THBS1], 118312169 [C3], 118283500 [CDH1], 118315912 [CDH1]) -> the complex of itgb1a group (itgb1a, itgb2, itgb3a, itgb4, itgb5, itgb6, itgb8, 118311250 [ITGB1], 118287038 [ITGB3]) + itga11a group (itga11a, itga11b, itga6a, itga6b, itga1, itga3b, itga4, itga5, itga7, itga9, zmp:0000001082, itgav, itga10, itga8, 118319755 [ITGA6], 118313489 [ITGA2], 118289044 [ITGA3], 118309646 [ITGA5], 118287144 [ITGAM])
* the complex of itgb1a group + itga11a group -> flna/flnba; tln1/tln2a/tln2b; 118283401 [VCL]/118286959 [VCL]; pxnb/118309241 [PXN]; actn1/actn4; fermt2/fermt1/fermt3b; the complex of parvb/parvg/parvaa + ilk/118299001 [ILK]; ptk2aa/118291873 [PTK2]; src/118309134 [SRC]
* pxnb/118309241 [PXN] -> actb2/actb1/118313854 [ACTB_G1]
* 118283401 [VCL]/118286959 [VCL] -> actb2/actb1/118313854 [ACTB_G1]
* tln1/tln2a/tln2b -> actb2/actb1/118313854 [ACTB_G1]
* flna/flnba -> actb2/actb1/118313854 [ACTB_G1]
* the complex of parvb/parvg/parvaa + ilk/118299001 [ILK] -> actb2/actb1/118313854 [ACTB_G1]; arhgef6
* arhgef6 -> rac1b group (rac1b, rac3b, rac3a, 118288140 [RAC1], 118313172 [RAC2]); cdc42 group (cdc42, cdc42l, 118292270 [CDC42], 118317039 [CDC42])
* cdc42 group -> actb2/actb1/118313854 [ACTB_G1] (indirect effect)
* rac1b group -> actb2/actb1/118313854 [ACTB_G1] (indirect effect)
* actn1/actn4 -> actb2/actb1/118313854 [ACTB_G1]
* src/118309134 [SRC] -> pik3r1 group (pik3r1, pik3r2, pik3r3b, pik3cb, pik3cd, 118311687 [PIK3R1_2_3], 118313435 [PIK3R1_2_3], 118318227 [PIK3R1_2_3], zgc:158659, 118311138 [PIK3CA_B_D], 118317994 [PIK3CA_B_D])
* pik3r1 group -> akt3a group (akt3a, akt1, akt2, akt3b, 118300732 [AKT]) (indirect effect)
* akt3a group -> mtor (phosphorylation)
* ptk2aa/118291873 [PTK2] -> pik3r1 group
* ilk/118299001 [ILK] -| gsk3ba (phosphorylation)
* ilk/118299001 [ILK] -> akt3a group (phosphorylation)
* gsk3ba -| ctnnb1/118292045 [CTNNB1] (phosphorylation)
* ctnnb1/118292045 [CTNNB1] -> ccnd1 group (ccnd1, ccndx, ccnd2a, ccnd3, 118314882 [CCND1], 118288503 [CCND2]) (indirect effect)
* egf group (egf, vegfd, vegfc, hgfb, igf1, pdgfab, pdgfba, pgfb, pdgfd, pdgfc, vegfab, vegfba, 118309826 [VEGFC_D], 118291790 [HGF], 118316472 [IGF1], 118312537 [PDGFA], 118290714 [PGF], 118284804 [VEGFA]) -> egfra group (egfra, erbb2, flt1, kdrl, flt4, igf1rb, igf1ra, kdr, met, pdgfra, pdgfrb, 118291002 [EGFR], 118300833 [PDGFRB])

Genes
* zgc:158659 (118283618): phosphatidylinositol 4,5-bisphosphate 3-kinase catalytic subunit alpha isoform [K00922; EC 2.7.1.153]
* pik3cb (118299147): phosphatidylinositol 4,5-bisphosphate 3-kinase catalytic subunit beta isoform isoform X1 [K00922; EC 2.7.1.153]
* 118311138: phosphatidylinositol 4,5-bisphosphate 3-kinase catalytic subunit alpha isoform [K00922; EC 2.7.1.153]
* pik3cd (118317506): phosphatidylinositol 4,5-bisphosphate 3-kinase catalytic subunit delta isoform [K00922; EC 2.7.1.153]
* 118317994: phosphatidylinositol 4,5-bisphosphate 3-kinase catalytic subunit alpha isoform [K00922; EC 2.7.1.153]
* 118292045: catenin beta 1 [K02105]
* ctnnb1 (118316252): catenin beta 1 [K02105]
* pik3r1 (118284803): phosphatidylinositol 3-kinase regulatory subunit alpha isoform X1 [K02649]
* pik3r2 (118310786): phosphatidylinositol 3-kinase regulatory subunit beta [K02649]
* 118311687: phosphatidylinositol 3-kinase regulatory subunit gamma isoform X1 [K02649]
* 118313435: phosphatidylinositol 3-kinase regulatory subunit alpha-like [K02649]
* pik3r3b (118317729): phosphoinositide-3-kinase, regulatory subunit 3b (gamma) isoform X1 [K02649]
* 118318227: phosphatidylinositol 3-kinase regulatory subunit gamma-like isoform X1 [K02649]
* gsk3ba (118320556): glycogen synthase kinase-3 beta isoform X1 [K03083; EC 2.7.11.26]
* vwf (118315516): von Willebrand factor isoform X1 [K03900]
* 118284026: fibrinogen alpha chain isoform X1 [K03903]
* fgb (118284266): fibrinogen beta chain [K03904]
* fgg (118312937): fibrinogen gamma chain [K03905]
* 118312169: complement C3 [K03990]
* egf (118319905): pro-epidermal growth factor isoform X1 [K04357]
* pdgfab (118288941): platelet-derived growth factor alpha polypeptide b [K04359]
* 118312537: platelet-derived growth factor subunit A-like [K04359]
* 118291002: melanoma receptor tyrosine-protein kinase-like isoform X1 [K04361; EC 2.7.10.1]
* egfra (118310623): epidermal growth factor receptor [K04361; EC 2.7.10.1]
* pdgfra (118317851): platelet-derived growth factor receptor alpha isoform X1 [K04363; EC 2.7.10.1]
* 118288140: ras-related C3 botulinum toxin substrate 1 [K04392]
* rac1b (118288204): ras-related C3 botulinum toxin substrate 1b [K04392]
* 118292270: cell division control protein 42 homolog [K04393]
* cdc42 (118309149): cell division control protein 42 homolog [K04393]
* cdc42l (118315578): cell division cycle 42, like [K04393]
* 118317039: cell division control protein 42 homolog isoform X1 [K04393]
* flna (118316596): filamin-A isoform X1 [K04437]
* akt3a (118283369): RAC-gamma serine/threonine-protein kinase isoform X1 [K04456; EC 2.7.11.1]
* akt1 (118285885): RAC-alpha serine/threonine-protein kinase isoform X1 [K04456; EC 2.7.11.1]
* akt2 (118299293): RAC-beta serine/threonine-protein kinase [K04456; EC 2.7.11.1]
* 118300732: RAC-beta serine/threonine-protein kinase [K04456; EC 2.7.11.1]
* akt3b (118312142): RAC-gamma serine/threonine-protein kinase isoform X1 [K04456; EC 2.7.11.1]
* ccnd1 (118302431): G1/S-specific cyclin-D1 [K04503]
* 118314882: G1/S-specific cyclin-D1-like [K04503]
* thbs2a (118283981): thrombospondin-2 isoform X1 [K04659]
* thbs3a (118285142): thrombospondin-3a isoform X1 [K04659]
* thbs4b (118285321): thrombospondin-4-B [K04659]
* 118287381: thrombospondin-2-like [K04659]
* thbs4a (118314311): thrombospondin-4a [K04659]
* 118318161: cartilage oligomeric matrix protein [K04659]
* erbb2 (118287647): receptor tyrosine-protein kinase erbB-2 isoform X1 [K05083; EC 2.7.10.1]
* igf1rb (118302144): insulin-like growth factor 1b receptor isoform X1 [K05087; EC 2.7.10.1]
* igf1ra (118314741): insulin-like growth factor 1a receptor [K05087; EC 2.7.10.1]
* 118300833: platelet-derived growth factor receptor beta isoform X1 [K05089; EC 2.7.10.1]
* pdgfrb (118319653): platelet-derived growth factor receptor beta [K05089; EC 2.7.10.1]
* flt1 (118291472): vascular endothelial growth factor receptor 1 isoform X1 [K05096; EC 2.7.10.1]
* kdrl (118319566): vascular endothelial growth factor receptor kdr-like [K05096; EC 2.7.10.1]
* flt4 (118319020): vascular endothelial growth factor receptor 3 isoform X1 [K05097; EC 2.7.10.1]
* kdr (118318419): vascular endothelial growth factor receptor 2 isoform X1 [K05098; EC 2.7.10.1]
* met (118315563): hepatocyte growth factor receptor [K05099; EC 2.7.10.1]
* 118284804: vascular endothelial growth factor A-A isoform X3 [K05448]
* vegfab (118289887): vascular endothelial growth factor Ab isoform X1 [K05448]
* vegfba (118319702): vascular endothelial growth factor B isoform X1 [K05448]
* vegfd (118302865): vascular endothelial growth factor D [K05449]
* 118309826: vascular endothelial growth factor C-like isoform X1 [K05449]
* vegfc (118312736): vascular endothelial growth factor C [K05449]
* pdgfd (118299818): platelet-derived growth factor D [K05450]
* pdgfc (118319480): platelet-derived growth factor C [K05450]
* igf1 (118290655): insulin-like growth factor I isoform X1 [K05459]
* 118316472: oleosin-B6 [K05459]
* 118291790: hepatocyte growth factor-like isoform X2 [K05460]
* hgfb (118315498): hepatocyte growth factor [K05460]
* lamc1 (118311557): laminin, gamma 1 [K05635]
* lamb1b (118286393): laminin, beta 1 [K05636]
* lamb1a (118315562): laminin, beta 1 [K05636]
* lama2 (118289753): laminin, alpha 1/2 [K05637]
* lama1 (118291397): laminin, alpha 1/2 [K05637]
* 118283500: cadherin 1, type 1, E-cadherin [K05689]
* 118315912: cadherin 1, type 1, E-cadherin [K05689]
* actb2 (118288414): actin, cytoplasmic 2 [K05692]
* actb1 (118311874): actin, cytoplasmic 1 [K05692]
* 118313854: actin, non-muscle 6.2-like [K05692]
* actn1 (118286505): alpha-actinin-1 isoform X1 [K05699]
* actn4 (118295745): alpha-actinin-4 isoform X1 [K05699]
* 118283401: vinculin-like isoform X3 [K05700]
* 118286959: vinculin [K05700]
* 118309134: proto-oncogene tyrosine-protein kinase Src-like isoform X1 [K05704; EC 2.7.10.2]
* src (118317056): proto-oncogene tyrosine-protein kinase Src isoform X1 [K05704; EC 2.7.10.2]
* fn1b (118301928): fibronectin 1b isoform X1 [K05717]
* fn1a (118320527): fibronectin 1a [K05717]
* zmp:0000001082 (118313260): integrin alpha-D [K05718]
* itgb1a (118291086): integrin beta-1a isoform X1 [K05719]
* 118311250: integrin beta-1 isoform X1 [K05719]
* ptk2aa (118291845): protein tyrosine kinase 2aa isoform X1 [K05725; EC 2.7.10.2]
* 118291873: focal adhesion kinase 1-like isoform X9 [K05725; EC 2.7.10.2]
* arhgef6 (118319017): rho guanine nucleotide exchange factor 6 isoform X1 [K05729]
* 118309241: paxillin [K05760]
* pxnb (118314071): verprolin isoform X1 [K05760]
* col1a1b (118287288): collagen type I alpha [K06236]
* col1a1a (118288607): collagen type I alpha [K06236]
* col1a2 (118291958): collagen type I alpha [K06236]
* col4a2 (118282700): collagen alpha-2(IV) chain isoform X1 [K06237]
* col4a1 (118282701): collagen alpha-1(IV) chain [K06237]
* col4a5 (118283404): collagen alpha-5(IV) chain isoform X1 [K06237]
* col4a6 (118285507): collagen alpha-6(IV) chain isoform X1 [K06237]
* col4a3 (118296750): collagen alpha-5(IV) chain [K06237]
* col4a4 (118296776): collagen alpha-4(IV) chain isoform X1 [K06237]
* 118311020: collagen alpha-5(IV) chain-like [K06237]
* 118311021: collagen alpha-4(IV) chain-like isoform X1 [K06237]
* 118282543: collagen alpha-2(VI) chain-like isoform X1 [K06238]
* col6a3 (118282997): uncharacterized protein col6a3 isoform X1 [K06238]
* 118283234: collagen alpha-3(VI) chain-like [K06238]
* col6a4a (118284914): collagen alpha-6(VI) chain isoform X1 [K06238]
* col6a2 (118310654): collagen alpha-2(VI) chain isoform X1 [K06238]
* col6a1 (118310655): collagen alpha-1(VI) chain [K06238]
* 118310897: laminin, alpha 3/5 [K06240]
* lama5 (118316229): laminin, alpha 3/5 [K06240]
* lama4 (118290383): laminin, alpha 4 [K06241]
* lamb2 (118316241): laminin, beta 2 [K06243]
* lamb2l (118316824): laminin, beta 2 [K06243]
* 118309890: laminin, beta 3 [K06244]
* lamb4 (118315830): laminin, beta 4 [K06245]
* lamc2 (118310326): laminin, gamma 2 [K06246]
* lamc3 (118285144): laminin, gamma 3 [K06247]
* chad (118287616): chondroadherin [K06248]
* reln (118315208): reelin [K06249; EC 3.4.21.-]
* vtna (118299047): vitronectin a [K06251]
* vtnb (118300511): vitronectin b [K06251]
* tnca (118285058): tenascin [K06252]
* 118291629: tenascin [K06252]
* tnr (118311428): tenascin [K06252]
* tnn (118311430): tenascin [K06252]
* tncb (118314113): tenascin [K06252]
* tnxba (118314457): tenascin [K06252]
* tln1 (118284743): talin-1 isoform X1 [K06271]
* tln2a (118302475): talin-2a isoform X2 [K06271]
* tln2b (118315790): talin-2 isoform X1 [K06271]
* 118299001: integrin-linked protein kinase [K06272; EC 2.7.11.1]
* ilk (118300526): integrin-linked protein kinase [K06272; EC 2.7.11.1]
* parvb (118314952): beta-parvin isoform X1 [K06275]
* parvg (118314953): gamma-parvin isoform X1 [K06275]
* parvaa (118315982): parvin, alpha a isoform X2 [K06275]
* 118287144: integrin alpha-M isoform X1 [K06461]
* itgb2 (118283150): integrin beta-2 [K06464]
* itga1 (118284815): integrin alpha-1 [K06480]
* 118313489: integrin alpha-2-like [K06481]
* itga3b (118287468): integrin alpha-3b [K06482]
* 118289044: integrin alpha-3-like isoform X1 [K06482]
* itga4 (118282930): integrin alpha-4 [K06483]
* 118309646: integrin alpha-5 [K06484]
* itga5 (118316233): integrin alpha-5 [K06484]
* itga6a (118283039): integrin alpha-6 isoform X1 [K06485]
* itga6b (118311752): integrin alpha-6b isoform X1 [K06485]
* 118319755: integrin alpha-6 [K06485]
* itgav (118320435): integrin alpha-V [K06487]
* 118287038: integrin beta-3-like [K06493]
* itgb3a (118288215): integrin beta-3a [K06493]
* itgb4 (118287424): integrin beta-4 isoform X1 [K06525]
* vcam1b (118317775): vascular cell adhesion protein 1b [K06527]
* itga7 (118309748): integrin alpha-7 isoform X1 [K06583]
* itga8 (118302043): integrin alpha-8 [K06584]
* itga9 (118283311): integrin alpha-9 [K06585]
* itga10 (118297955): integrin alpha-10 [K06586]
* itga11a (118301967): integrin alpha-11a isoform X1 [K06587]
* itga11b (118315050): integrin alpha-11 isoform X1 [K06587]
* itgb5 (118282496): integrin beta-5 [K06588]
* itgb6 (118302507): integrin beta-6 [K06589]
* itgb8 (118291677): integrin beta-8 isoform X1 [K06591]
* npnta (118312210): nephronectin [K06824]
* 118320445: nephronectin [K06824]
* fbn1 (118302262): fibrillin 1 [K06825]
* mtor (118316738): serine/threonine-protein kinase mTOR isoform X1 [K07203; EC 2.7.11.1]
* 118313172: Ras-related C3 botulinum toxin substrate 2 [K07860]
* rac3b (118286998): ras-related C3 botulinum toxin substrate 3b isoform X1 [K07861]
* rac3a (118289018): ras-related C3 botulinum toxin substrate 3a [K07861]
* col9a1b (118283462): collagen type IX alpha [K08131]
* col9a2 (118292003): collagen type IX alpha [K08131]
* 118311301: collagen type IX alpha [K08131]
* col9a1a (118312655): collagen type IX alpha [K08131]
* col9a3 (118316318): collagen type IX alpha [K08131]
* 118288503: G1/S-specific cyclin-D2 [K10151]
* ccndx (118288636): cyclin Dx [K10151]
* ccnd2a (118315746): G1/S-specific cyclin-D2a isoform X1 [K10151]
* ccnd3 (118309273): G1/S-specific cyclin-D3 isoform X1 [K10152]
* tgfb1a (118299716): transforming growth factor, beta 1a [K13375]
* 118286576: thrombospondin-1 isoform X1 [K16857]
* thbs1b (118289767): thrombospondin-1 [K16857]
* pgfb (118286465): placenta growth factor isoform X1 [K16859]
* 118290714: vascular endothelial growth factor A isoform X1 [K16859]
* fermt1 (118290182): kindlin 1 [K17082]
* fermt2 (118285778): kindlin 2 [K17083]
* fermt3b (118319786): fermitin family homolog 3b isoform X1 [K17084]
* pdgfba (118312714): trithorax group protein osa [K17386]
* col2a1b (118308857): collagen type II alpha [K19719]
* col2a1a (118316734): collagen type II alpha [K19719]
* fras1 (118313637): extracelluar matrix protein FRAS1 [K23379]
* frem2b (118299402): FRAS1-related extracellular matrix protein 2b [K23380]
* frem2a (118300631): FRAS1-related extracellular matrix protein 2a [K23380]
* frem1a (118300824): FRAS1-related extracellular matrix protein 1a isoform X1 [K23380]
* frem1b (118317836): FRAS1-related extracellular matrix protein 1b isoform X2 [K23380]
* flnba (118308746): filamin-B [K27392]
